Organism: Micromonospora craniellae. Proteins placed by automatic annotation (unreviewed entries).

Sub-pathway: 5-phospho-alpha-D-ribose 1-diphosphate from D-ribose 5-phosphate (route I)
Step 1 of 1: ribose-phosphate diphosphokinase (EC 2.7.6.1). Genes: prs (D0Q02_15330, A0A372FYW8)
  D-ribose 5-phosphate + ATP = 5-phospho-alpha-D-ribose 1-diphosphate + AMP + H(+) [RHEA:15609]

Pathway: 5-phospho-alpha-D-ribose 1-diphosphate biosynthesis (metabolic intermediate biosynthesis) in Micromonospora craniellae.
